Thiamine metabolism - Leptotrichia shahii
KEGG pathway lsz00730
Organism: Leptotrichia shahii (Prokaryotes > Bacteria > Fusobacteriota > Leptotrichia)
Genes are placed on KEGG's reference pathway by orthology. The organism may not use every step.
Class: Metabolism > Metabolism of cofactors and vitamins

Reactions
* Adenylyl-[sulfur-carrier protein] => Thiocarboxy-[sulfur-carrier protein]. [Enzyme]-S-sulfanylcysteine + Adenylyl-[sulfur-carrier protein] + Reduced acceptor <=> AMP + Thiocarboxy-[sulfur-carrier protein] + [Enzyme]-cysteine + Acceptor (R07461, EC 2.8.1.4). Catalysed by tRNA uracil 4-sulfurtransferase: JCM16776_0473.
* Thiamin monophosphate => Thiamine. Thiamin monophosphate + H2O <=> Thiamine + Orthophosphate (R02135, EC 3.1.3.100). Catalysed by ribosome biogenesis GTPase / thiamine phosphate phosphatase: JCM16776_1792.
* Thiamine => Thiamin diphosphate. ATP + Thiamine <=> AMP + Thiamin diphosphate (R00619, EC 2.7.6.2). Catalysed by thiamine pyrophosphokinase: JCM16776_0058.
* Thiamin diphosphate => Thiamin monophosphate. Thiamin diphosphate + H2O <=> Thiamin monophosphate + Orthophosphate (R00615, EC 3.6.1.-). Catalysed by ribosome biogenesis GTPase / thiamine phosphate phosphatase: JCM16776_1792.
* Thiamin diphosphate => Thiamin triphosphate. Thiamin diphosphate + ADP <=> Thiamin triphosphate + AMP (R11319, EC 2.7.4.3). Catalysed by adenylate kinase: JCM16776_0181.
* D-Glyceraldehyde 3-phosphate + Pyruvate => 1-Deoxy-D-xylulose 5-phosphate. Pyruvate + D-Glyceraldehyde 3-phosphate <=> 1-Deoxy-D-xylulose 5-phosphate + CO2 (R05636, EC 2.2.1.7). Catalysed by 1-deoxy-D-xylulose-5-phosphate synthase: JCM16776_0803.
* [Enzyme]-cysteine + L-Cysteine => [Enzyme]-S-sulfanylcysteine. [Enzyme]-cysteine + L-Cysteine <=> [Enzyme]-S-sulfanylcysteine + L-Alanine (R07460, EC 2.8.1.7). Catalysed by cysteine desulfurase: JCM16776_0472, JCM16776_1502.
